Organism: Chenopodium quinoa
Source: MapMan bin assignment (PLAZA 5.0)

Genes assigned to this bin (20):
- AUR62000818
- AUR62002244
- AUR62005153
- AUR62009210
- AUR62009385
- AUR62012259
- AUR62019300
- AUR62021353
- AUR62022892
- AUR62023066
- AUR62024411
- AUR62026002
- AUR62044718
- LOC110683478 (zinc finger CCCH domain-containing protein 66-like)
- LOC110688249 (zinc finger CCCH domain-containing protein 66-like)
- LOC110689502 (zinc finger CCCH domain-containing protein 23-like)
- LOC110692312 (zinc finger CCCH domain-containing protein 20-like)
- LOC110707248 (zinc finger CCCH domain-containing protein 30-like)
- LOC110736217 (zinc finger CCCH domain-containing protein 24-like)
- LOC110740228 (zinc finger CCCH domain-containing protein 23-like)

MapMan bin: RNA processing > mRNA sequestration > mRNA-binding regulatory factor (TZF)
Identifier: 16.8.2
Parent bin: RNA processing > mRNA sequestration
